Organism: Mycobacterium parmense. Proteins placed by automatic annotation (unreviewed entries).

Member: dTDP-4-dehydrorhamnose 3,5-epimerase (EC 5.1.3.13). Genes: rmlC (MPRM_30440, A0A7I7YXM5)
  dTDP-4-dehydro-6-deoxy-alpha-D-glucose = dTDP-4-dehydro-beta-L-rhamnose [RHEA:16969]
Other members. Genes: rmlD (MPRM_28520, A0A7I7YXV9)

Pathway: dTDP-L-rhamnose biosynthesis (carbohydrate biosynthesis) in Mycobacterium parmense.
